EMBL GEMs Pacificimonas flava JLT2015: Aromatic Compound degradation
Organism: Pacificimonas flava JLT2015
5 reactions and 3 genes.
The model file names no subsystems; reactions are grouped by the subsystem or pathway that their identifiers have in BiGG, VMH, KEGG or MetaCyc, so a group may be only a fragment of its pathway.

1. Benzoylsuccinyl-CoA thiolase
   CoA + 4 H+ + O-Succinylbenzoyl-CoA <=> Succinyl-CoA + Benzoyl-CoA  (cytosol)

2. Succinyl:benzoate CoA transferase
   4 H+ + Succinyl-CoA + Benzoate <=> Succinate + Benzoyl-CoA  (cytosol)

3. Succinyl:4-hydroxybenzoate CoA transferase
   4-Hydroxybenzoate + Succinyl-CoA <=> Succinate + 4 hydroxybenoyl CoA  (cytosol)

4. 4-hydroxybenzoylCoA reducatse
   6 H+ + 4 hydroxybenoyl CoA + Ferredoxin (reduced form 4:2) => H2O + Benzoyl-CoA + Ferredoxin (oxidized form 4:2)  (cytosol)
   Genes: WP_008599985.1 and WP_008599986.1 and WP_038281428.1

5. P-cresol transport vis diffusion (extra-organism to periplasm)
   P-Cresol [periplasm] <=> P-Cresol [extracellular space]

Genes: WP_008599985.1, WP_008599986.1, WP_038281428.1